EMBL GEMs Acidaminococcus timonensis Marseille P2764, a genome-scale metabolic model of Acidaminococcus timonensis Marseille P2764: subsystems with one or two reactions
The model file names no subsystems; reactions are grouped by the subsystem or pathway that their identifiers have in BiGG, VMH, KEGG or MetaCyc, so a group may be only a fragment of its pathway.

Aromatic Compounds Degradation, B Ketoadipate pathway
- Succinyl-CoA + 3-Oxoadipate => 3-Oxoadipyl-CoA + Succinate in the cytosol. 3-oxoadipate CoA-transferase (EC 2.8.3.6), no gene assigned.

Benzoate degradation
- CoA + 3-Oxoadipyl-CoA => Acetyl-CoA + Succinyl-CoA in the cytosol. 3-oxoadipyl-CoA thiolase (EC 2.3.1.174), encoded by BQ5462_RS04195.

Aminosugars metabolism
- N-Acetyl-D-glucosamine 6-phosphate <=> N-Acetyl-D-glucosamine 1-phosphate in the cytosol. Phosphoacetylglucosamine mutase (EC 5.4.2.3), encoded by glmM.

Nucleotides
- DAMP + DATP <=> 2 DADP in the cytosol. Adenylate kinase (d form), encoded by BQ5462_RS03015.

Thiamine metabolism
- 5-amino-1-(5-phospho-D-ribosyl)imidazole + 2 H+ => 4-Amino-5-hydroxymethyl-2-methylpyrimidine + Glycolaldehyde + Phosphate in the cytosol. 4 amino 5 hydroxymethyl 2 methylpyrimidine synthetase, no gene assigned.

IMP Biosynthesis
- 5-amino-1-(5-phospho-D-ribosyl)imidazole + CO2 <=> 5-amino-1-(5-phospho-D-ribosyl)imidazole-4-carboxylate + H+ in the cytosol. Phosphoribosylaminoimidazole carboxylase (EC 4.1.1.21), no gene assigned.

ATP-driven transport
- ATP [cytosol] + H2O [cytosol] + L-Asparagine [extracellular space] => ADP [cytosol] + L-Asparagine [cytosol] + H+ [cytosol] + Phosphate [cytosol]. L-asparagine transport via ABC system, no gene assigned.
- ATP [cytosol] + H2O [cytosol] + L-Threonine [extracellular space] => ADP [cytosol] + H+ [cytosol] + Phosphate [cytosol] + L-Threonine [cytosol]. L-threonine transport via ABC system, encoded by BQ5462_RS01870 and BQ5462_RS01875 and BQ5462_RS01890 and BQ5462_RS01885 and BQ5462_RS01880.

Starch and sucrose metabolism
- ATP + H2O + Cellobiose => ADP + D-Glucose 6-phosphate + D-Glucose + H+ in the cytosol. Beta-glucoside kinase, encoded by WP_083378075.1.
- H2O + Maltose => 2 D-Glucose in the cytosol. Alpha glucosidase (EC 3.2.1.20), encoded by malQ.

Cellulose Metabolism
- 2 H2O + Cellulose (n=6 repeating units) => 3 Cellobiose in the cytosol. Celluase, no gene assigned.

Pyrimidine metabolism
- DCMP + H+ + H2O <=> DUMP + Ammonium in the cytosol. DCMP deaminase (EC 3.5.4.12), encoded by BQ5462_RS10335.
- ITP + Uridine => H+ + IDP + UMP in the cytosol. Uridine kinase (ITP:Uridine) (EC 2.7.1.48), encoded by BQ5462_RS04920.

Secondary transporters
- 2-Dehydro-3-deoxy-D-gluconate [extracellular space] + H+ [extracellular space] <=> 2-Dehydro-3-deoxy-D-gluconate [cytosol] + H+ [cytosol]. 2-dehydro-3-deoxy-D-gluconate transport via proton symport, reversible, no gene assigned.

Fatty Acid Metabolism
- H+ + NADPH + O2 + Stearoyl-CoA (n-C18:0CoA) => 2 H2O + NADP+ + Octadecenoyl-CoA (n-C18:1CoA) in the cytosol. Stearoyl CoA desaturase  n C180CoA   n C181CoA (EC 1.14.19.1), no gene assigned.

Glycerolipid metabolism
- ATP + Dihydroxyacetone => ADP + Dihydroxyacetone phosphate + H+ in the cytosol. Dihydroxyacetone kinase (EC 2.7.1.29), encoded by BQ5462_RS06660.

Folate biosynthesis
- Dihydroneopterin => Glycolaldehyde + 2 Amino 4 hydroxy 6 hydroxymethyl 7 8 dihydropteridine in the cytosol. Dihydroneopterin aldolase, encoded by folK.
- 4-Aminobenzoate + 2 Amino 4 hydroxy 6 hydroxymethyl 7 8 dihydropteridine => Dihydropteroate + H2O in the cytosol. Dihydropteroate synthase, encoded by folP.

Riboflavin metabolism
- GTP + 3 H2O => Formate + 2 H+ + Diphosphate + 2 5 Diamino 6 hydroxy 4 5 phosphoribosylamino pyrimidine in the cytosol. GTP cyclohydrolase II, encoded by BQ5462_RS04100.
- H+ + H2O + 2 5 Diamino 6 hydroxy 4 5 phosphoribosylamino pyrimidine => 5-Amino-6-(5'-phosphoribosylamino)uracil + Ammonium in the cytosol. Diaminohydroxyphosphoribosylaminopyrimidine deaminase, encoded by ribD.

Polyprenyl Metabolism
- Farnesyl diphosphate + 7 Isopentenyl diphosphate => 7 Diphosphate + All trans Decaprenyl diphosphate in the cytosol. Decaprenyl synthase (EC 2.5.1.91), encoded by BQ5462_RS05375.
- Isopentenyl diphosphate + All trans Decaprenyl diphosphate => Diphosphate + Undecaprenyl diphosphate in the cytosol. Undecaprenyl-diphosphate synthase, encoded by BQ5462_RS05375.

Putative Transporters
- D-Galactarate [extracellular space] + H+ [extracellular space] <=> D-Galactarate [cytosol] + H+ [cytosol]. D-galactarte transport via proton symport, reversible, no gene assigned.
- D-Glucarate [extracellular space] + H+ [extracellular space] <=> D-Glucarate [cytosol] + H+ [cytosol]. D-glucarate transport via proton symport, reversible, no gene assigned.

Galactose metabolism
- H2O + Tryptophanyl-beta-D-glucuronide => D-Glucuronate + H+ + L-Tryptophan in the cytosol. Beta-glucuronidase (tryptophanyl), no gene assigned.
- L-Tryptophan + UDP-D-glucuronate <=> UDP + Tryptophanyl-beta-D-glucuronide in the cytosol. Glucuronosyltransferase (tryptophanyl), no gene assigned.

Glyoxylate and dicarboxylate metabolism
- Glycolate + O2 => Glyoxylate + Hydrogen peroxide in the cytosol. Glycolate oxidase (EC 1.1.3.15), encoded by BQ5462_RS00820.

Purine metabolism
- Guanosine + H2O => Guanine + D-Ribose in the cytosol. Gnnuc (EC 3.2.2.8), encoded by BQ5462_RS08850.

Nitrite metabolism
- 2 H+ + NADH + Hydroxylamine => H2O + NAD+ + Ammonium in the cytosol. Hydroxylamine reductase (EC 1.7.99.1), encoded by hcp.

Butanoate metabolism
- CO2 + H2O <=> H+ + Bicarbonate in the cytosol. HCO3 equilibration reaction (EC 4.2.1.1), spontaneous (no gene).

Tyrosine metabolism
- 2-Hydroxyhepta-2-4-dienedioate <=> 2-Oxohept-3-ene-1,7-dioate in the cytosol. 2-hydroxyhepta-2,4-diene-1,7-dioate isomerase, encoded by BQ5462_RS09630.

Glycine, serine, alanine, and threonine metabolism
- L-Homoserine + NAD+ <=> L-Aspartate 4-semialdehyde + H+ + NADH in the cytosol. HSDx (EC 1.1.1.3), encoded by BQ5462_RS08400.
- L-Threonine => Acetaldehyde + Glycine in the cytosol. Threonine aldolase (EC 4.1.2.5), encoded by WP_071141496.1.

Citrate cycle (TCA cycle)
- Isocitrate + NAD+ <=> 2-Oxoglutarate + CO2 + NADH in the cytosol. Isocitrate dehydrogenase (NAD) (EC 1.1.1.41), encoded by BQ5462_RS03365.

ICIT transport
- H+ [extracellular space] + Isocitrate [extracellular space] <=> H+ [cytosol] + Isocitrate [cytosol]. Isocitrate transport inout via proton symport, encoded by BQ5462_RS01600.

Photosynthesis
- H+ + NADPH + 0.5 O2 => H2O + NADP+ in the cytosol. Mehler reaction (EC 1.6.3.2), encoded by BQ5462_RS00655.

Nicotinate and nicotinamide metabolism
- H+ + Nicotinate + 5-Phospho-alpha-D-ribose 1-diphosphate => Nicotinate D-ribonucleotide + Diphosphate in the cytosol. NAPRTase (EC 2.4.2.11), encoded by BQ5462_RS05885.

Biomass and maintenance functions
- ATP + H2O => ADP + H+ + Phosphate in the cytosol. Nucleoside-triphosphatase (ATP) (EC 3.6.4.9), encoded by rsgA or ftsH or dnaK.
- ATP + H2O => ADP + H+ + Phosphate in the cytosol. ATP maintenance requirement (EC 3.6.1.15, 3.6.1.3, 3.6.1.5), spontaneous (no gene).

Nitrogen metabolism
- 3 Ubiquinol-8 [cytosol] + 2 H+ [periplasm] + Nitrite [periplasm] => 3 Ubiquinone-8 [cytosol] + 2 H2O [periplasm] + Ammonium [periplasm]. Nitrite Reductase (Ubiquinole-8, periplasm), no gene assigned.
- 3 Menaquinol 8 [cytosol] + 2 H+ [periplasm] + Nitrite [periplasm] => 3 Menaquinone 8 [cytosol] + 2 H2O [periplasm] + Ammonium [periplasm]. Nitrite Reductase (Menaquinole-8, periplasm), no gene assigned.

Nitrate Reduction Pathway
- 5 H+ + Nitrite + 2 Ferredoxin (reduced form 4:2) => H2O + 2 Ferredoxin (oxidized form 4:2) + Hydroxylamine in the cytosol. Nitrite Reductase (hydroxylamine forming), encoded by asrA and asrB and WP_071141754.1.

Central Metabolism
- 2-Oxoglutarate + CoA + Ferredoxin (oxidized form 4:2) => CO2 + H+ + Succinyl-CoA + Ferredoxin (reduced form 4:2) in the cytosol. 2-ketoglutarate ferredoxin oxidoreductase, encoded by BQ5462_RS01410 and BQ5462_RS01420 and BQ5462_RS01415 and BQ5462_RS01425.
- Acetoacetate + Succinyl-CoA => Acetoacetyl-CoA + Succinate in the cytosol. 3-oxoacid CoA-transferase (Succinyl-CoA: acetoacetate) (EC 2.8.3.5), encoded by BQ5462_RS02545.

Photorespiration/Glyoxylate Degredation
- H+ + Oxalate => CO2 + Formate in the cytosol. Oxalate decarboxylase (EC 4.1.1.2), encoded by BQ5462_RS03155.

TCA cycle
- ATP + Bicarbonate + Pyruvate => ADP + H+ + Oxaloacetate + Phosphate in the cytosol. Pyruvate carboxylase (EC 6.4.1.1), encoded by gcdC.

Propanoate metabolism
- ATP + Bicarbonate + Propanoyl-CoA => ADP + H+ + (S)-Methylmalonyl-CoA + Phosphate in the cytosol. Propionyl-CoA carboxylase (EC 6.4.1.3), encoded by gcdA.

Respiration
- ATP + Diphosphate => ADP + Inorganic triphosphate in the cytosol. Polyphosphate kinase, encoded by BQ5462_RS06605 or WP_083378032.1.
- ATP + Phosphate => ADP + Diphosphate in the cytosol. Polyphosphate kinase, encoded by BQ5462_RS06605.

Nucleotides and nucleic acids
- ATP + 2-(Formamido)-N1-(5-phospho-D-ribosyl)acetamidine => ADP + 5-amino-1-(5-phospho-D-ribosyl)imidazole + H+ + Phosphate in the cytosol. Phosphoribosylaminoimidazole synthetase (EC 6.3.3.1), encoded by purM.

Vitamin B6 metabolism
- O2 + Pyridoxine => Hydrogen peroxide + Pyridoxal in the cytosol. Pyridoxine oxidase (EC 1.4.3.5), encoded by BQ5462_RS10465.

SUCC transport
- ATP [cytosol] + H2O [cytosol] + Succinate [extracellular space] => ADP [cytosol] + H+ [cytosol] + Phosphate [cytosol] + Succinate [cytosol]. Succinate transport via ABC system, encoded by WP_071141509.1.

Cofactor and Prosthetic Group Metabolism
- Hydrogen peroxide + Reduced thioredoxin => 2 H2O + Oxidized thioredoxin in the cytosol. Hydrogen peroxide reductase (thioredoxin) (EC 1.11.1.16), encoded by (BQ5462_RS07295 and BQ5462_RS09400) or (trxA and tpx).

Tryptophan metabolism
- 2-Oxoglutarate + L-Tryptophan <=> L-Glutamate + Indolepyruvate in the cytosol. Tryptophan transaminase (EC 2.6.1.27), encoded by BQ5462_RS03495 or BQ5462_RS04915 or BQ5462_RS10265.

Aminosugar metabolism
- H2O + UDP-N-acetyl-D-glucosamine => N-Acetyl-D-mannosamine + H+ + UDP in the cytosol. UDP-N-acetyl-D-glucosamine 2-epimerase (Hydrolysis) (EC 5.1.3.7), encoded by wecB.